MapMan bin: Vesicle trafficking > ER export trafficking > protein cargo receptor activities > P24 GPI-anchor protein cargo receptor complex > component p24-beta
Species: Acer truncatum
Database: MapMan bin assignment (PLAZA 5.0)
Identifier: 22.1.2.1.1
Parent bin: Vesicle trafficking > ER export trafficking > protein cargo receptor activities > P24 GPI-anchor protein cargo receptor complex

Genes assigned to this bin (6):
- Atru.chr2.3704
- Atru.chr4.2336
- Atru.chr4.2350
- Atru.chr5.1522
- Atru.chr6.3410
- Atru.chr8.317
